MapMan bin: 4 > 6 > 8 > 4 > 3
Species: Solanum tuberosum
Database: MapMan bin assignment (Mercator4 v7, UniTato)
Identifier: 4.6.8.4.3
Parent bin: Amino acid metabolism > amino acid degradation > aromatic amino acids > tyrosine degradation

Genes assigned to this bin (2):
- Soltu.DM.01G031970
- Soltu.DM.01G041440
